# Pyrimidine metabolism - Nostocales cyanobacterium HT-58-2
KEGG pathway ncn00240
Organism: Nostocales cyanobacterium HT-58-2 (Prokaryotes > Bacteria > Cyanobacteriota > unclassified Nostocales)
The steps and any description are KEGG's general ones. This genome's genes are matched to them by orthology.
Class: Metabolism > Nucleotide metabolism

Pyrimidine ribonucleotide biosynthesis, UMP => UDP/UTP,CDP/CTP (module M00052, complete in this genome):
Step 1: UMP <=> UDP. ATP + UMP <=> ADP + UDP (R00158, EC 2.7.4.22). Catalysed by uridylate kinase: BZZ01_27460.
Step 2: UDP <=> UTP. ATP + UDP <=> ADP + UTP (R00156, EC 2.7.4.6). Catalysed by nucleoside-diphosphate kinase: BZZ01_31495.
Step 3: UTP => CTP. ATP + UTP + Ammonia <=> ADP + Orthophosphate + CTP (R00571, EC 6.3.4.2). Catalysed by CTP synthase: BZZ01_06135. Alternatively: ATP + UTP + L-Glutamine + H2O <=> ADP + Orthophosphate + CTP + L-Glutamate (R00573, EC 6.3.4.2). Catalysed by CTP synthase: BZZ01_06135.
Step 4: CTP <=> CDP. ATP + CDP <=> ADP + CTP (R00570, EC 2.7.4.6). Catalysed by nucleoside-diphosphate kinase: BZZ01_31495.

De novo pyrimidine biosynthesis, glutamine (+ PRPP) => UMP (module M00051, partly present):
Step 1: L-Glutamine => Carbamoyl phosphate. 2 ATP + L-Glutamine + HCO3- + H2O <=> 2 ADP + Orthophosphate + L-Glutamate + Carbamoyl phosphate (R00575, EC 6.3.5.5). Catalysed by carbamoyl-phosphate synthase large subunit: BZZ01_17305, carB (BZZ01_25165); carbamoyl-phosphate synthase small subunit: BZZ01_23285.
Step 2: Carbamoyl phosphate => N-Carbamoyl-L-aspartate. Carbamoyl phosphate + L-Aspartate <=> Orthophosphate + N-Carbamoyl-L-aspartate (R01397, EC 2.1.3.2). Catalysed by aspartate carbamoyltransferase catalytic subunit: BZZ01_23780.
Step 3: N-Carbamoyl-L-aspartate <=> (S)-Dihydroorotate. (S)-Dihydroorotate + H2O <=> N-Carbamoyl-L-aspartate (R01993, EC 3.5.2.3). Catalysed by dihydroorotase: BZZ01_08730, BZZ01_16840.
Step 4: (S)-Dihydroorotate <=> Orotate. (S)-Dihydroorotate + Fumarate <=> Orotate + Succinate (R01867, EC 1.3.98.1). Catalysed by dihydroorotate dehydrogenase (fumarate): BZZ01_04220. Alternatively: (S)-Dihydroorotate + Quinone <=> Orotate + Hydroquinone (R01868, EC 1.3.5.2). Catalysed by dihydroorotate dehydrogenase: BZZ01_20825.
Step 5: Orotate + 5-Phospho-alpha-D-ribose 1-diphosphate <=> Orotidine 5'-phosphate. Orotidine 5'-phosphate + Diphosphate <=> Orotate + 5-Phospho-alpha-D-ribose 1-diphosphate (R01870, EC 2.4.2.10). Catalysed by orotate phosphoribosyltransferase: BZZ01_06055.
Step 6: Orotidine 5'-phosphate => UMP. Orotidine 5'-phosphate <=> UMP + CO2 (R00965, EC 4.1.1.23). Catalysed by orotidine-5'-phosphate decarboxylase: BZZ01_18575.

Pyrimidine deoxyribonucleotide biosynthesis, UDP => dTTP (module M00938, partly present):
Step 1: UDP => dUDP. Reaction R02018. No gene is listed for this step.
Step 2: dUDP <=> dUTP. ATP + dUDP <=> ADP + dUTP (R02331, EC 2.7.4.6). Catalysed by nucleoside-diphosphate kinase: BZZ01_31495.
Step 3: dUTP => dUMP. Reaction R02100. No gene is listed for this step.
Step 4: dUMP => dTMP. dUMP + 5,10-Methylenetetrahydrofolate <=> Dihydrofolate + dTMP (R02101, EC 2.1.1.45). Catalysed by thymidylate synthase: BZZ01_18780.
Step 5: dTMP => dTDP. ATP + dTMP <=> ADP + dTDP (R02094, EC 2.7.4.9). Catalysed by dTMP kinase: BZZ01_21420.
Step 6: dTDP <=> dTTP. ATP + dTDP <=> ADP + dTTP (R02093, EC 2.7.4.6). Catalysed by nucleoside-diphosphate kinase: BZZ01_31495.

Further reactions:
3-Oxopropanoate => 3-Hydroxypropanoate. 3-Hydroxypropanoate + NADP+ <=> 3-Oxopropanoate + NADPH + H+ (R09289, EC 1.1.1.-). Catalysed by 3-hydroxy acid dehydrogenase / malonic semialdehyde reductase: BZZ01_16380.
Uracil => UMP. UMP + Diphosphate <=> Uracil + 5-Phospho-alpha-D-ribose 1-diphosphate (R00966, EC 2.4.2.9). Catalysed by uracil phosphoribosyltransferase: BZZ01_10150, BZZ01_22450; pyrimidine operon attenuation protein / uracil phosphoribosyltransferase: BZZ01_07890.
UMP => Uridine. UMP + H2O <=> Uridine + Orthophosphate (R00963, EC 3.1.3.5). Catalysed by 5'/3'-nucleotidase: BZZ01_17130, BZZ01_20930.
Uridine <=> Uracil. Uridine + Orthophosphate <=> Uracil + alpha-D-Ribose 1-phosphate (R01876, EC 2.4.2.3). Catalysed by uridine phosphorylase: BZZ01_12495.
dUMP => dUDP. ATP + dUMP <=> ADP + dUDP (R02098, EC 2.7.4.9). Catalysed by dTMP kinase: BZZ01_21420.
dUMP => Deoxyuridine. dUMP + H2O <=> Deoxyuridine + Orthophosphate (R02102, EC 3.1.3.5). Catalysed by 5'/3'-nucleotidase: BZZ01_17130, BZZ01_20930.
Deoxyuridine <=> Uracil. Deoxyuridine + Orthophosphate <=> Uracil + 2-Deoxy-D-ribose 1-phosphate (R02484, EC 2.4.2.3). Catalysed by uridine phosphorylase: BZZ01_12495.
dTMP => Thymidine. dTMP + H2O <=> Thymidine + Orthophosphate (R01569, EC 3.1.3.5). Catalysed by 5'/3'-nucleotidase: BZZ01_17130, BZZ01_20930.
dTTP => dTMP. dTTP + H2O <=> dTMP + Diphosphate (R11323, EC 3.6.1.-). Catalysed by nucleoside triphosphate pyrophosphatase: BZZ01_24330.
UTP => UMP. UTP + H2O <=> UMP + Diphosphate (R00662, EC 3.6.1.-). Catalysed by nucleoside triphosphate pyrophosphatase: BZZ01_24330.
CTP => CMP. CTP + H2O <=> CMP + Diphosphate (R00515, EC 3.6.1.-). Catalysed by nucleoside triphosphate pyrophosphatase: BZZ01_24330.
Cytosine => Uracil. Cytosine + H2O <=> Uracil + Ammonia (R00974, EC 3.5.4.1). Catalysed by cytosine/creatinine deaminase: BZZ01_27145.
CMP => Cytidine. CMP + H2O <=> Cytidine + Orthophosphate (R00511, EC 3.1.3.5). Catalysed by 5'/3'-nucleotidase: BZZ01_17130, BZZ01_20930.
CMP <=> CDP. ATP + CMP <=> ADP + CDP (R00512, EC 2.7.4.25). Catalysed by pantoate ligase / CMP/dCMP kinase: BZZ01_30785.
dCDP <=> dCTP. ATP + dCDP <=> ADP + dCTP (R02326, EC 2.7.4.6). Catalysed by nucleoside-diphosphate kinase: BZZ01_31495.
dCMP => Deoxycytidine. dCMP + H2O <=> Deoxycytidine + Orthophosphate (R01664, EC 3.1.3.5). Catalysed by 5'/3'-nucleotidase: BZZ01_17130, BZZ01_20930.
dCMP <=> dCDP. ATP + dCMP <=> ADP + dCDP (R01665, EC 2.7.4.25). Catalysed by pantoate ligase / CMP/dCMP kinase: BZZ01_30785.
2'-Deoxy-5-hydroxymethylcytidine-5'-diphosphate => 2'-Deoxy-5-hydroxymethylcytidine-5'-triphosphate. 2'-Deoxy-5-hydroxymethylcytidine-5'-diphosphate + ATP <=> 2'-Deoxy-5-hydroxymethylcytidine-5'-triphosphate + ADP (R00139, EC 2.7.4.6). Catalysed by nucleoside-diphosphate kinase: BZZ01_31495.
dCTP => dUTP. dCTP + H2O <=> dUTP + Ammonia (R02325, EC 3.5.4.13). Catalysed by dCTP deaminase: BZZ01_18775.
5-Methylcytosine => Thymine. 5-Methylcytosine + H2O <=> Thymine + Ammonia (R01411, EC 3.5.4.1). Catalysed by cytosine/creatinine deaminase: BZZ01_27145.
3'-UMP => Uridine. 3'-UMP + H2O <=> Uridine + Orthophosphate (R01877, EC 3.1.3.6). Catalysed by 5'/3'-nucleotidase: BZZ01_17130, BZZ01_20930.
3'-CMP => Cytidine. 3'-CMP + H2O <=> Cytidine + Orthophosphate (R02370, EC 3.1.3.6). Catalysed by 5'/3'-nucleotidase: BZZ01_17130, BZZ01_20930.

Modules complete in this genome:
Pyrimidine ribonucleotide biosynthesis, UMP => UDP/UTP,CDP/CTP (M00052)
